# Peptidoglycan biosynthesis - Chitiniphilus purpureus
KEGG pathway chic00550
Organism: Chitiniphilus purpureus (Prokaryotes > Bacteria > Betaproteobacteria > Chitiniphilus)
Genes are placed on KEGG's reference pathway by orthology. The organism may not use every step.
Only part of this genome's gene assignments is listed here.
Class: Metabolism > Glycan biosynthesis and metabolism

Reactions:
  UDP-N-acetyl-alpha-D-glucosamine => UDP-N-acetyl-3-(1-carboxyvinyl)-D-glucosamine. Phosphoenolpyruvate + UDP-N-acetyl-alpha-D-glucosamine <=> UDP-N-acetyl-3-(1-carboxyvinyl)-D-glucosamine + Orthophosphate (R00660, EC 2.5.1.7). Catalysed by UDP-N-acetylglucosamine 1-carboxyvinyltransferase: murA (N8I74_18280).
  UDP-N-acetyl-3-(1-carboxyvinyl)-D-glucosamine => UDP-N-acetylmuramate. UDP-N-acetylmuramate + NAD+ <=> UDP-N-acetyl-3-(1-carboxyvinyl)-D-glucosamine + NADH + H+ (R03191, EC 1.3.1.98). Catalysed by UDP-N-acetylmuramate dehydrogenase: murB (N8I74_17435).
  UDP-N-acetylmuramate => UDP-N-acetylmuramoyl-L-alanine. ATP + UDP-N-acetylmuramate + L-Alanine <=> ADP + Orthophosphate + UDP-N-acetylmuramoyl-L-alanine (R03193, EC 6.3.2.8). Catalysed by UDP-N-acetylmuramate--alanine ligase: murC (N8I74_00785).
  UDP-N-acetylmuramoyl-L-alanine => UDP-N-acetylmuramoyl-L-alanyl-D-glutamate. ATP + UDP-N-acetylmuramoyl-L-alanine + D-Glutamate <=> ADP + Orthophosphate + UDP-N-acetylmuramoyl-L-alanyl-D-glutamate (R02783, EC 6.3.2.9). Catalysed by UDP-N-acetylmuramoylalanine--D-glutamate ligase: murD (N8I74_00800).
  UDPMurNAc(oyl-L-Ala-D-gamma-Glu-L-Lys-D-Ala-D-Ala) + di-trans,poly-cis-Undecaprenyl phosphate => MurAc(oyl-L-Ala-D-gamma-Glu-L-Lys-D-Ala-D-Ala)-diphospho-undecaprenol. UDPMurNAc(oyl-L-Ala-D-gamma-Glu-L-Lys-D-Ala-D-Ala) + di-trans,poly-cis-Undecaprenyl phosphate <=> UMP + MurAc(oyl-L-Ala-D-gamma-Glu-L-Lys-D-Ala-D-Ala)-diphospho-undecaprenol (R05629, EC 2.7.8.13). Catalysed by phospho-N-acetylmuramoyl-pentapeptide-transferase: mraY (N8I74_00805).
  MurAc(oyl-L-Ala-D-gamma-Glu-L-Lys-D-Ala-D-Ala)-diphospho-undecaprenol => Undecaprenyl-diphospho-N-acetylmuramoyl-(N-acetylglucosamine)-L-alanyl-gamma-D-glutamyl-L-lysyl-D-alanyl-D-alanine. MurAc(oyl-L-Ala-D-gamma-Glu-L-Lys-D-Ala-D-Ala)-diphospho-undecaprenol + UDP-N-acetyl-alpha-D-glucosamine <=> Undecaprenyl-diphospho-N-acetylmuramoyl-(N-acetylglucosamine)-L-alanyl-gamma-D-glutamyl-L-lysyl-D-alanyl-D-alanine + UDP (R05662, EC 2.4.1.227). Catalysed by UDP-N-acetylglucosamine--N-acetylmuramyl-(pentapeptide) pyrophosphoryl-undecaprenol N-acetylglucosamine transferase: murG (N8I74_00790).
  UDP-N-acetylmuramoyl-L-alanyl-D-glutamyl-6-carboxy-L-lysyl-D-alanyl-D-alanine + di-trans,poly-cis-Undecaprenyl phosphate => Undecaprenyl-diphospho-N-acetylmuramoyl-L-alanyl-D-glutamyl-meso-2,6-diaminopimeloyl-D-alanyl-D-alanine. UDP-N-acetylmuramoyl-L-alanyl-D-glutamyl-6-carboxy-L-lysyl-D-alanyl-D-alanine + di-trans,poly-cis-Undecaprenyl phosphate <=> UMP + Undecaprenyl-diphospho-N-acetylmuramoyl-L-alanyl-D-glutamyl-meso-2,6-diaminopimeloyl-D-alanyl-D-alanine (R05630, EC 2.7.8.13). Catalysed by phospho-N-acetylmuramoyl-pentapeptide-transferase: mraY.
  Undecaprenyl-diphospho-N-acetylmuramoyl-L-alanyl-D-glutamyl-meso-2,6-diaminopimeloyl-D-alanyl-D-alanine => Undecaprenyl-diphospho-N-acetylmuramoyl-(N-acetylglucosamine)-L-alanyl-D-glutamyl-meso-2,6-diaminopimeloyl-D-alanyl-D-alanine. Undecaprenyl-diphospho-N-acetylmuramoyl-L-alanyl-D-glutamyl-meso-2,6-diaminopimeloyl-D-alanyl-D-alanine + UDP-N-acetyl-alpha-D-glucosamine <=> Undecaprenyl-diphospho-N-acetylmuramoyl-(N-acetylglucosamine)-L-alanyl-D-glutamyl-meso-2,6-diaminopimeloyl-D-alanyl-D-alanine + UDP (R05032, EC 2.4.1.227). Catalysed by UDP-N-acetylglucosamine--N-acetylmuramyl-(pentapeptide) pyrophosphoryl-undecaprenol N-acetylglucosamine transferase: murG.
  UDP-N-acetyl-3-(1-carboxyvinyl)-D-glucosamine => UDP-N-acetylmuramate. UDP-N-acetylmuramate + NADP+ <=> UDP-N-acetyl-3-(1-carboxyvinyl)-D-glucosamine + NADPH + H+ (R03192, EC 1.3.1.98). Catalysed by UDP-N-acetylmuramate dehydrogenase: murB.
  trans,trans-Farnesyl diphosphate => di-trans,poly-cis-Undecaprenyl diphosphate. trans,trans-Farnesyl diphosphate + 8 Isopentenyl diphosphate <=> di-trans,poly-cis-Undecaprenyl diphosphate + 8 Diphosphate (R06447, EC 2.5.1.31). Catalysed by undecaprenyl diphosphate synthase: uppS (N8I74_13435).

Other genes on the map:
  ftsW (N8I74_00795): peptidoglycan glycosyltransferase [K03588; EC 2.4.99.28]
  mtgA (N8I74_03955): peptidoglycan glycosyltransferase [K03814; EC 2.4.99.28]
  pbpC (N8I74_07700): penicillin-binding protein 1C [K05367; EC 2.4.99.28]
  mrdA (N8I74_17665): penicillin-binding protein 2 [K05515; EC 3.4.16.4]
  rodA (N8I74_17670): peptidoglycan glycosyltransferase [K05837; EC 2.4.99.28]
  dacB (N8I74_15195): serine-type D-Ala-D-Ala carboxypeptidase/endopeptidase (penicillin-binding protein 4) [K07259; EC 3.4.16.4, 3.4.21.-]
  N8I74_01205: D-alanyl-D-alanine carboxypeptidase family protein [K07260; EC 3.4.17.14]
